Organism: Lotus japonicus
Source: MapMan bin assignment (MapMan store resource 543)

Genes assigned to this bin (7):
lotjagi5g1v0227300, lotjagi3g1v0007100, lotjagi5g1v0227200, lotjagi3g1v0353700, lotjagi4g1v0274000, lotjagi6g1v0253600, lotjagi4g1v0337500

MapMan bin: Phytohormone action > auxin > perception and signal transduction > transcriptional co-repressor (TPL/TPR)
Identifier: 11.2.2.3
Parent bin: Phytohormone action > auxin > perception and signal transduction
